Glycerolipid metabolism - Neorhizobium galegae bv. officinalis bv. officinalis HAMBI 1141
KEGG pathway ngl00561
Organism: Neorhizobium galegae bv. officinalis bv. officinalis HAMBI 1141 (Prokaryotes > Bacteria > Alphaproteobacteria > Neorhizobium)
Derived from the reference map by orthology, which does not show that the pathway is active here.
Class: Metabolism > Lipid metabolism

Reactions
  1-Acyl-sn-glycerol 3-phosphate => Phosphatidate. Phosphatidate + CoA <=> 1-Acyl-sn-glycerol 3-phosphate + Acyl-CoA (R02241, EC 2.3.1.51). Catalysed by 1-acyl-sn-glycerol-3-phosphate acyltransferase: RG1141_CH35360.
  UDP-glucose => UDP-6-sulfoquinovose. UDP-glucose + Sulfite <=> UDP-6-sulfoquinovose + H2O (R05775, EC 3.13.1.1). Catalysed by UDP-sulfoquinovose synthase: RG1141_CH29160.
  Glycerol => sn-Glycerol 3-phosphate. ATP + Glycerol <=> ADP + sn-Glycerol 3-phosphate (R00847, EC 2.7.1.30). Catalysed by glycerol kinase: RG1141_CH26370.
  Acyl phosphate + sn-Glycerol 3-phosphate => 1-Acyl-sn-glycerol 3-phosphate. Acyl phosphate + sn-Glycerol 3-phosphate <=> 1-Acyl-sn-glycerol 3-phosphate + Orthophosphate (R12241, EC 2.3.1.275). Catalysed by acyl phosphate:glycerol-3-phosphate acyltransferase: RG1141_CH12170.
  1,2-Diacyl-sn-glycerol => Phosphatidate. ATP + 1,2-Diacyl-sn-glycerol <=> ADP + Phosphatidate (R02240, EC 2.7.1.107). Catalysed by diacylglycerol kinase (ATP): RG1141_CH16070.
  Digalactosyl-diacylglycerol => 1,2-Diacyl-3-beta-D-galactosyl-sn-glycerol. Digalactosyl-diacylglycerol + H2O <=> 1,2-Diacyl-3-beta-D-galactosyl-sn-glycerol + D-Galactose (R04470, EC 3.2.1.22). Catalysed by alpha-galactosidase: RG1141_PA14650, RG1141_PA14700.
  Glycerol <=> Glycerone. Glycerol + NAD+ <=> Glycerone + NADH + H+ (R01034, EC 1.1.1.6). Catalysed by glycerol dehydrogenase: RG1141_PA01990.
  D-Glyceraldehyde <=> D-Glycerate. D-Glyceraldehyde + NAD+ + H2O <=> D-Glycerate + NADH + H+ (R01752, EC 1.2.1.3). Catalysed by aldehyde dehydrogenase (NAD+): RG1141_PA09500, RG1141_CH27990.
  D-Glycerate => 2-Phospho-D-glycerate. D-Glycerate + ATP <=> 2-Phospho-D-glycerate + ADP (R08572, EC 2.7.1.165). Catalysed by glycerate 2-kinase: RG1141_PA00690.
  Glycerol <=> D-Glyceraldehyde. Glycerol + NADP+ <=> D-Glyceraldehyde + NADPH + H+ (R01041, EC 1.1.1.2). Catalysed by alcohol dehydrogenase (NADP+): adhC (RG1141_CH20110).
  Acyl-[acyl-carrier protein] => Acyl phosphate. Acyl-[acyl-carrier protein] + Orthophosphate <=> Acyl phosphate + Acyl-carrier protein (R12240, EC 2.3.1.274). Catalysed by phosphate acyltransferase: RG1141_CH11100.
